Organism: Candidatus Paceibacterota bacterium, genome GCA_030583745.1 (Other_Bacteria); 6 of 18 orthologous groups of one pathway present.

- Pgi, Glucose-6-phosphate isomerase (COG0166; EC 5.3.1.9): QY304_01245 (WKZ26709.1, 331 aa)
- RbsK, 6-phosphofructokinase, ribokinase family (COG0524; EC 2.7.1.11): QY304_00160 (WKZ26506.1, 331 aa)
- Fba1, Fructose bisphosphate aldolase, class I (COG3588; EC 4.1.2.13): QY304_01090 (WKZ26679.1, 348 aa)
- TpiA, Triosephosphate isomerase (COG0149; EC 5.3.1.1): QY304_03160 (WKZ26365.1, 259 aa)
- GapA, Glyceraldehyde-3-phosphate dehydrogenase (COG0057; EC 1.2.1.12): QY304_00125 (WKZ26499.1, 346 aa)
- Pgk, 3-phosphoglycerate kinase (COG0126; EC 2.7.2.3): QY304_03165 (WKZ26366.1, 375 aa)
Not found in this genome: Glk (COG0837), Hxk (COG5026), OxdD (COG2140), PfkA (COG0205), Pfk2 (COG4809), Fba (COG0191), FbaB (COG1830), GpmA (COG0588), GpmI (COG0696), ApgM (COG3635), Eno (COG0148), PykF (COG0469)

Pathway or system: Glycolysis.
